A KEGG organism pathway
Organism: Entamoeba dispar (Eukaryotes > Protists > Amoebozoa > Entamoeba)
Genes are placed on KEGG's reference pathway by orthology. The organism may not use every step.

## Reactions
L-Tyrosine => L-Tyrosyl-tRNA(Tyr). ATP + L-Tyrosine + tRNA(Tyr) <=> AMP + Diphosphate + L-Tyrosyl-tRNA(Tyr) (R02918, EC 6.1.1.1). Catalysed by tyrosyl-tRNA synthetase: EDI_193180, EDI_308030.
L-Alanine => L-Alanyl-tRNA. ATP + L-Alanine + tRNA(Ala) <=> AMP + Diphosphate + L-Alanyl-tRNA (R03038, EC 6.1.1.7). Catalysed by alanyl-tRNA synthetase: EDI_097900.
L-Arginine => L-Arginyl-tRNA(Arg). ATP + L-Arginine + tRNA(Arg) <=> AMP + Diphosphate + L-Arginyl-tRNA(Arg) (R03646, EC 6.1.1.19). Catalysed by arginyl-tRNA synthetase: EDI_190560.
L-Asparagine => L-Asparaginyl-tRNA(Asn). ATP + L-Asparagine + tRNA(Asn) <=> AMP + Diphosphate + L-Asparaginyl-tRNA(Asn) (R03648, EC 6.1.1.22). Catalysed by asparaginyl-tRNA synthetase: EDI_190470.
L-Cysteine => L-Cysteinyl-tRNA(Cys). ATP + L-Cysteine + tRNA(Cys) <=> AMP + Diphosphate + L-Cysteinyl-tRNA(Cys) (R03650, EC 6.1.1.16). Catalysed by cysteinyl-tRNA synthetase: EDI_201870.
L-Glutamine => Glutaminyl-tRNA. ATP + L-Glutamine + tRNA(Gln) <=> AMP + Diphosphate + Glutaminyl-tRNA (R03652, EC 6.1.1.18). Catalysed by glutaminyl-tRNA synthetase: EDI_044250.
Glycine => Glycyl-tRNA(Gly). ATP + Glycine + tRNA(Gly) <=> AMP + Diphosphate + Glycyl-tRNA(Gly) (R03654, EC 6.1.1.14). Catalysed by glycyl-tRNA synthetase: EDI_275800.
L-Histidine => L-Histidyl-tRNA(His). ATP + L-Histidine + tRNA(His) <=> AMP + Diphosphate + L-Histidyl-tRNA(His) (R03655, EC 6.1.1.21). Catalysed by histidyl-tRNA synthetase: EDI_165700.
L-Isoleucine => L-Isoleucyl-tRNA(Ile). ATP + L-Isoleucine + tRNA(Ile) <=> AMP + Diphosphate + L-Isoleucyl-tRNA(Ile) (R03656, EC 6.1.1.5). Catalysed by isoleucyl-tRNA synthetase: EDI_049880.
L-Leucine => L-Leucyl-tRNA. ATP + L-Leucine + tRNA(Leu) <=> AMP + Diphosphate + L-Leucyl-tRNA (R03657, EC 6.1.1.4). Catalysed by leucyl-tRNA synthetase: EDI_060790.
L-Lysine => L-Lysyl-tRNA. ATP + L-Lysine + tRNA(Lys) <=> AMP + Diphosphate + L-Lysyl-tRNA (R03658, EC 6.1.1.6). Catalysed by lysyl-tRNA synthetase, class II: EDI_343790.
L-Methionine => L-Methionyl-tRNA. ATP + L-Methionine + tRNA(Met) <=> AMP + Diphosphate + L-Methionyl-tRNA (R03659, EC 6.1.1.10). Catalysed by methionyl-tRNA synthetase: EDI_141460.
L-Phenylalanine => L-Phenylalanyl-tRNA(Phe). ATP + L-Phenylalanine + tRNA(Phe) <=> AMP + Diphosphate + L-Phenylalanyl-tRNA(Phe) (R03660, EC 6.1.1.20). Catalysed by phenylalanyl-tRNA synthetase alpha chain: EDI_269510; phenylalanyl-tRNA synthetase beta chain: EDI_203270, EDI_226150.
L-Proline => L-Prolyl-tRNA(Pro). ATP + L-Proline + tRNA(Pro) <=> AMP + Diphosphate + L-Prolyl-tRNA(Pro) (R03661, EC 6.1.1.15). Catalysed by prolyl-tRNA synthetase: EDI_351310.
L-Serine => L-Seryl-tRNA(Ser). ATP + L-Serine + tRNA(Ser) <=> AMP + Diphosphate + L-Seryl-tRNA(Ser) (R03662, EC 6.1.1.11). Catalysed by seryl-tRNA synthetase: EDI_026550.
L-Threonine => L-Threonyl-tRNA(Thr). ATP + L-Threonine + tRNA(Thr) <=> AMP + Diphosphate + L-Threonyl-tRNA(Thr) (R03663, EC 6.1.1.3). Catalysed by threonyl-tRNA synthetase: EDI_046660.
L-Tryptophan => L-Tryptophanyl-tRNA(Trp). ATP + L-Tryptophan + tRNA(Trp) <=> AMP + Diphosphate + L-Tryptophanyl-tRNA(Trp) (R03664, EC 6.1.1.2). Catalysed by tryptophanyl-tRNA synthetase: EDI_025510, EDI_066410.
L-Valine => L-Valyl-tRNA(Val). ATP + L-Valine + tRNA(Val) <=> AMP + Diphosphate + L-Valyl-tRNA(Val) (R03665, EC 6.1.1.9). Catalysed by valyl-tRNA synthetase: EDI_171550.
L-Aspartate => L-Aspartyl-tRNA(Asp). tRNA(Asp) + L-Aspartate + ATP <=> L-Aspartyl-tRNA(Asp) + Diphosphate + AMP (R05577, EC 6.1.1.12). Catalysed by aspartyl-tRNA synthetase: EDI_139190.
L-Glutamate => L-Glutamyl-tRNA(Glu). tRNA(Glu) + L-Glutamate + ATP <=> L-Glutamyl-tRNA(Glu) + Diphosphate + AMP (R05578, EC 6.1.1.17). Catalysed by glutamyl-tRNA synthetase: EDI_306280.
L-Serine => L-Seryl-tRNA(Sec). ATP + L-Serine + tRNA(Sec) <=> AMP + Diphosphate + L-Seryl-tRNA(Sec) (R08218, EC 6.1.1.11). Catalysed by seryl-tRNA synthetase: EDI_026550.

The pathway described above: Aminoacyl-tRNA biosynthesis - Entamoeba dispar
KEGG pathway edi00970
Class: Genetic Information Processing > Translation
